Organism: Setaria viridis
Source: PlantRegMap
Method: promoter scan with the factor's binding motif, no further support

Genes with the motif in their promoter (723):
Sevir.1G000800, Sevir.1G003900, Sevir.1G009700, Sevir.1G012100, Sevir.1G012600, Sevir.1G020500, Sevir.1G022000, Sevir.1G029800, Sevir.1G037800, Sevir.1G041700, Sevir.1G041800, Sevir.1G043100, Sevir.1G045300, Sevir.1G061800, Sevir.1G063400, Sevir.1G064600, Sevir.1G069600, Sevir.1G069900, Sevir.1G072500, Sevir.1G088000, Sevir.1G092600, Sevir.1G097200, Sevir.1G102700, Sevir.1G113400, Sevir.1G114700,
Sevir.1G117400, Sevir.1G141600, Sevir.1G142700, Sevir.1G144700, Sevir.1G151500, Sevir.1G153700, Sevir.1G166000, Sevir.1G170300, Sevir.1G173200, Sevir.1G174100, Sevir.1G179800, Sevir.1G182500, Sevir.1G189600, Sevir.1G192300, Sevir.1G194300, Sevir.1G195400, Sevir.1G200200, Sevir.1G205700, Sevir.1G213300, Sevir.1G215900, Sevir.1G216500, Sevir.1G218600, Sevir.1G220900, Sevir.1G224100, Sevir.1G232500,
Sevir.1G232700, Sevir.1G241200, Sevir.1G262700, Sevir.1G265100, Sevir.1G265500, Sevir.1G269300, Sevir.1G272700, Sevir.1G276900, Sevir.1G301900, Sevir.1G305300, Sevir.1G312800, Sevir.1G314400, Sevir.1G314900, Sevir.1G331300, Sevir.1G344400, Sevir.1G368600, Sevir.1G370300, Sevir.1G379900, Sevir.1G382700, Sevir.1G383700, Sevir.1G385100, Sevir.1G385400, Sevir.2G002700, Sevir.2G007600, Sevir.2G011000,
Sevir.2G022000, Sevir.2G039000, Sevir.2G043700, Sevir.2G051900, Sevir.2G054600, Sevir.2G064100, Sevir.2G065600, Sevir.2G066900, Sevir.2G070900, Sevir.2G073700, Sevir.2G076900, Sevir.2G077000, Sevir.2G082900, Sevir.2G084400, Sevir.2G084700, Sevir.2G086800, Sevir.2G088600, Sevir.2G090100, Sevir.2G094100, Sevir.2G098800, Sevir.2G105100, Sevir.2G105800, Sevir.2G106000, Sevir.2G107300, Sevir.2G108200,
Sevir.2G111100, Sevir.2G123200, Sevir.2G133500, Sevir.2G135000, Sevir.2G139200, Sevir.2G140700, Sevir.2G143600, Sevir.2G144200, Sevir.2G151400, Sevir.2G156300, Sevir.2G157100, Sevir.2G160900, Sevir.2G161700, Sevir.2G163100, Sevir.2G177200, Sevir.2G177300, Sevir.2G186700, Sevir.2G192600, Sevir.2G195400, Sevir.2G202100, Sevir.2G209900, Sevir.2G216000, Sevir.2G221700, Sevir.2G235700, Sevir.2G235800,
Sevir.2G237500, Sevir.2G240300, Sevir.2G245100, Sevir.2G252700, Sevir.2G254300, Sevir.2G256000, Sevir.2G261300, Sevir.2G262200, Sevir.2G268500, Sevir.2G273500, Sevir.2G276300, Sevir.2G282800, Sevir.2G283300, Sevir.2G285100, Sevir.2G287800, Sevir.2G293900, Sevir.2G301200, Sevir.2G310300, Sevir.2G318400, Sevir.2G319600, Sevir.2G322300, Sevir.2G332100, Sevir.2G333800, Sevir.2G340600, Sevir.2G348300,
Sevir.2G358000, Sevir.2G374800, Sevir.2G377100, Sevir.2G386000, Sevir.2G387100, Sevir.2G389900, Sevir.2G398500, Sevir.2G411500, Sevir.2G413800, Sevir.2G421800, Sevir.2G433300, Sevir.3G003200, Sevir.3G012600, Sevir.3G012700, Sevir.3G015500, Sevir.3G016000, Sevir.3G027900, Sevir.3G028100, Sevir.3G036700, Sevir.3G051400, Sevir.3G053400, Sevir.3G055700, Sevir.3G058100, Sevir.3G061600, Sevir.3G072300,
Sevir.3G073000, Sevir.3G079400, Sevir.3G080000, Sevir.3G082700, Sevir.3G084800, Sevir.3G086500, Sevir.3G086600, Sevir.3G094500, Sevir.3G099600, Sevir.3G100000, Sevir.3G105700, Sevir.3G109200, Sevir.3G111000, Sevir.3G111900, Sevir.3G112300, Sevir.3G116900, Sevir.3G122500, Sevir.3G133400, Sevir.3G148200, Sevir.3G171200, Sevir.3G171500, Sevir.3G186100, Sevir.3G186300, Sevir.3G186600, Sevir.3G193600,
Sevir.3G203400, Sevir.3G211100, Sevir.3G215200, Sevir.3G215400, Sevir.3G217900, Sevir.3G227600, Sevir.3G229200, Sevir.3G230300, Sevir.3G235800, Sevir.3G239100, Sevir.3G245800, Sevir.3G248700, Sevir.3G254600, Sevir.3G259000, Sevir.3G272500, Sevir.3G274700, Sevir.3G274800, Sevir.3G274900, Sevir.3G279000, Sevir.3G286000, Sevir.3G301100, Sevir.3G301900, Sevir.3G307100, Sevir.3G310300, Sevir.3G312000,
Sevir.3G312700, Sevir.3G330400, Sevir.3G331000, Sevir.3G331100, Sevir.3G332900, Sevir.3G335200, Sevir.3G336700, Sevir.3G337600, Sevir.3G345900, Sevir.3G352800, Sevir.3G354400, Sevir.3G363000, Sevir.3G368900, Sevir.3G371500, Sevir.3G373400, Sevir.3G374700, Sevir.3G377300, Sevir.3G379100, Sevir.3G381900, Sevir.3G384600, Sevir.3G391400, Sevir.3G396400, Sevir.3G414400, Sevir.3G420900, Sevir.4G004500,
Sevir.4G011000, Sevir.4G013400, Sevir.4G017200, Sevir.4G022700, Sevir.4G023200, Sevir.4G026000, Sevir.4G036000, Sevir.4G047500, Sevir.4G052400, Sevir.4G053400, Sevir.4G072800, Sevir.4G073900, Sevir.4G094000, Sevir.4G105200, Sevir.4G107800, Sevir.4G117500, Sevir.4G121000, Sevir.4G121500, Sevir.4G125700, Sevir.4G135300, Sevir.4G138400, Sevir.4G142100, Sevir.4G142400, Sevir.4G143000, Sevir.4G144200,
Sevir.4G147100, Sevir.4G157300, Sevir.4G162400, Sevir.4G162800, Sevir.4G165400, Sevir.4G166300, Sevir.4G166800, Sevir.4G168800, Sevir.4G179800, Sevir.4G180500, Sevir.4G185800, Sevir.4G187900, Sevir.4G195700, Sevir.4G200400, Sevir.4G202400, Sevir.4G209500, Sevir.4G211200, Sevir.4G216500, Sevir.4G222500, Sevir.4G226900, Sevir.4G231800, Sevir.4G237500, Sevir.4G238200, Sevir.4G242000, Sevir.4G246400,
Sevir.4G257200, Sevir.4G260400, Sevir.4G264700, Sevir.4G271900, Sevir.4G272300, Sevir.4G279400, Sevir.4G284300, Sevir.4G285400, Sevir.4G304500, Sevir.5G006300, Sevir.5G010300, Sevir.5G022400, Sevir.5G028200, Sevir.5G033900, Sevir.5G045400, Sevir.5G045500, Sevir.5G046700, Sevir.5G048500, Sevir.5G048900, Sevir.5G052000, Sevir.5G054600, Sevir.5G062100, Sevir.5G068400, Sevir.5G072400, Sevir.5G073500,
Sevir.5G080500, Sevir.5G085800, Sevir.5G088000, Sevir.5G088100, Sevir.5G092300, Sevir.5G107000, Sevir.5G109300, Sevir.5G109800, Sevir.5G109900, Sevir.5G115000, Sevir.5G126100, Sevir.5G126400, Sevir.5G128800, Sevir.5G134100, Sevir.5G140500, Sevir.5G148500, Sevir.5G159000, Sevir.5G164100, Sevir.5G168800, Sevir.5G169100, Sevir.5G170500, Sevir.5G172000, Sevir.5G173000, Sevir.5G177000, Sevir.5G179900,
Sevir.5G182200, Sevir.5G192100, Sevir.5G205800, Sevir.5G206400, Sevir.5G209800, Sevir.5G223800, Sevir.5G226000, Sevir.5G229100, Sevir.5G241500, Sevir.5G251400, Sevir.5G276700, Sevir.5G279700, Sevir.5G286300, Sevir.5G288000, Sevir.5G292400, Sevir.5G293000, Sevir.5G293200, Sevir.5G296400, Sevir.5G304200, Sevir.5G305600, Sevir.5G310400, Sevir.5G312600, Sevir.5G316100, Sevir.5G323100, Sevir.5G349600,
Sevir.5G357200, Sevir.5G365400, Sevir.5G378100, Sevir.5G378300, Sevir.5G379100, Sevir.5G392500, Sevir.5G403800, Sevir.5G405700, Sevir.5G406000, Sevir.5G407100, Sevir.5G407300, Sevir.5G409400, Sevir.5G416700, Sevir.5G416800, Sevir.5G417100, Sevir.5G422200, Sevir.5G431800, Sevir.5G438200, Sevir.5G441000, Sevir.5G447800, Sevir.5G450900, Sevir.5G455600, Sevir.5G459400, Sevir.5G476900, Sevir.5G477000,
Sevir.6G000400, Sevir.6G013300, Sevir.6G015700, Sevir.6G016600, Sevir.6G016900, Sevir.6G025300, Sevir.6G025500, Sevir.6G027500, Sevir.6G027700, Sevir.6G027800, Sevir.6G040400, Sevir.6G048600, Sevir.6G051600, Sevir.6G052200, Sevir.6G058700, Sevir.6G064900, Sevir.6G067400, Sevir.6G068400, Sevir.6G069700, Sevir.6G073600, Sevir.6G081000, Sevir.6G086500, Sevir.6G089700, Sevir.6G091300, Sevir.6G093300,
Sevir.6G098700, Sevir.6G103200, Sevir.6G103900, Sevir.6G104000, Sevir.6G104100, Sevir.6G110100, Sevir.6G117400, Sevir.6G130800, Sevir.6G139800, Sevir.6G140000, Sevir.6G147200, Sevir.6G163200, Sevir.6G177900, Sevir.6G179100, Sevir.6G181800, Sevir.6G184600, Sevir.6G190300, Sevir.6G190500, Sevir.6G193300, Sevir.6G200600, Sevir.6G211600, Sevir.6G211800, Sevir.6G215800, Sevir.6G217200, Sevir.6G217300,
Sevir.6G220400, Sevir.6G229700, Sevir.6G237500, Sevir.6G245600, Sevir.6G256900, Sevir.6G257100, Sevir.7G000200, Sevir.7G002900, Sevir.7G003100, Sevir.7G004900, Sevir.7G005200, Sevir.7G014400, Sevir.7G019900, Sevir.7G020200, Sevir.7G020300, Sevir.7G021400, Sevir.7G022400, Sevir.7G022700, Sevir.7G026800, Sevir.7G027700, Sevir.7G031000, Sevir.7G039500, Sevir.7G040200, Sevir.7G041100, Sevir.7G041300,
Sevir.7G046500, Sevir.7G049900, Sevir.7G056300, Sevir.7G062800, Sevir.7G062900, Sevir.7G063900, Sevir.7G065500, Sevir.7G065900, Sevir.7G068900, Sevir.7G073300, Sevir.7G075000, Sevir.7G075600, Sevir.7G075800, Sevir.7G084600, Sevir.7G085100, Sevir.7G099600, Sevir.7G100800, Sevir.7G105500, Sevir.7G113300, Sevir.7G115400, Sevir.7G116200, Sevir.7G117600, Sevir.7G121100, Sevir.7G124500, Sevir.7G125000,
Sevir.7G130600, Sevir.7G132600, Sevir.7G145400, Sevir.7G153400, Sevir.7G161300, Sevir.7G172800, Sevir.7G174700, Sevir.7G175000, Sevir.7G177200, Sevir.7G179500, Sevir.7G181600, Sevir.7G183600, Sevir.7G184600, Sevir.7G187600, Sevir.7G189100, Sevir.7G189300, Sevir.7G193400, Sevir.7G195000, Sevir.7G196500, Sevir.7G205100, Sevir.7G209300, Sevir.7G210000, Sevir.7G232800, Sevir.7G243000, Sevir.7G245000,
Sevir.7G249500, Sevir.7G253300, Sevir.7G265800, Sevir.7G277800, Sevir.7G278600, Sevir.7G284900, Sevir.7G301000, Sevir.7G305600, Sevir.7G311600, Sevir.7G317000, Sevir.7G322000, Sevir.7G340100, Sevir.8G003000, Sevir.8G015500, Sevir.8G034400, Sevir.8G036900, Sevir.8G040900, Sevir.8G041900, Sevir.8G046600, Sevir.8G047500, Sevir.8G054100, Sevir.8G054200, Sevir.8G058600, Sevir.8G059500, Sevir.8G068400,
Sevir.8G070100, Sevir.8G076500, Sevir.8G087300, Sevir.8G088900, Sevir.8G097800, Sevir.8G097900, Sevir.8G099400, Sevir.8G101200, Sevir.8G101300, Sevir.8G101400, Sevir.8G101500, Sevir.8G104000, Sevir.8G106500, Sevir.8G112700, Sevir.8G115300, Sevir.8G119600, Sevir.8G128700, Sevir.8G131700, Sevir.8G139600, Sevir.8G141800, Sevir.8G152300, Sevir.8G162800, Sevir.8G165200, Sevir.8G165900, Sevir.8G166400,
Sevir.8G182200, Sevir.8G185700, Sevir.8G186100, Sevir.8G207100, Sevir.8G208300, Sevir.8G209100, Sevir.8G210400, Sevir.8G210700, Sevir.8G210800, Sevir.8G218000, Sevir.8G219000, Sevir.8G220700, Sevir.8G223200, Sevir.8G243000, Sevir.8G247400, Sevir.8G253100, Sevir.8G256500, Sevir.8G257300, Sevir.8G258200, Sevir.8G259800, Sevir.8G261700, Sevir.8G261800, Sevir.9G002300, Sevir.9G011400, Sevir.9G012600,
Sevir.9G013200, Sevir.9G014100, Sevir.9G014200, Sevir.9G015900, Sevir.9G016000, Sevir.9G025500, Sevir.9G032200, Sevir.9G032400, Sevir.9G042400, Sevir.9G043300, Sevir.9G045000, Sevir.9G047200, Sevir.9G068700, Sevir.9G072500, Sevir.9G075600, Sevir.9G098600, Sevir.9G100600, Sevir.9G101700, Sevir.9G104400, Sevir.9G106900, Sevir.9G108600, Sevir.9G117500, Sevir.9G125100, Sevir.9G140400, Sevir.9G140900,
Sevir.9G143500, Sevir.9G160100, Sevir.9G166900, Sevir.9G168000, Sevir.9G172900, Sevir.9G177400, Sevir.9G183300, Sevir.9G190500, Sevir.9G191100, Sevir.9G196400, Sevir.9G204100, Sevir.9G218700, Sevir.9G221300, Sevir.9G232900, Sevir.9G238000, Sevir.9G243200, Sevir.9G246700, Sevir.9G253800, Sevir.9G255800, Sevir.9G259500, Sevir.9G261400, Sevir.9G264700, Sevir.9G265900, Sevir.9G268100, Sevir.9G269700,
Sevir.9G272500, Sevir.9G281900, Sevir.9G290500, Sevir.9G293800, Sevir.9G295900, Sevir.9G296700, Sevir.9G308800, Sevir.9G309600, Sevir.9G309800, Sevir.9G316900, Sevir.9G319900, Sevir.9G323200, Sevir.9G323600, Sevir.9G325300, Sevir.9G326900, Sevir.9G327400, Sevir.9G329000, Sevir.9G336400, Sevir.9G346000, Sevir.9G353600, Sevir.9G354400, Sevir.9G361400, Sevir.9G364800, Sevir.9G366000, Sevir.9G372100,
Sevir.9G376400, Sevir.9G378300, Sevir.9G379300, Sevir.9G386900, Sevir.9G391700, Sevir.9G392300, Sevir.9G392400, Sevir.9G393000, Sevir.9G397200, Sevir.9G406200, Sevir.9G406300, Sevir.9G411500, Sevir.9G417400, Sevir.9G418300, Sevir.9G420800, Sevir.9G423200, Sevir.9G424600, Sevir.9G428800, Sevir.9G432800, Sevir.9G435000, Sevir.9G435500, Sevir.9G443900, Sevir.9G448700, Sevir.9G458000, Sevir.9G459200,
Sevir.9G460300, Sevir.9G462500, Sevir.9G462800, Sevir.9G496100, Sevir.9G498000, Sevir.9G499600, Sevir.9G525000, Sevir.9G526100, Sevir.9G540700, Sevir.9G547500, Sevir.9G549100, Sevir.9G552200, Sevir.9G554900, Sevir.9G555200, Sevir.9G555900, Sevir.9G567300, Sevir.9G568700, Sevir.9G578100, Sevir.9G583900, Sevir.J001100, Sevir.J003500, Sevir.J003900, Sevir.J009700

Regulon: Sevir.5G134200 targets
